Organism: Sequoiadendron giganteum
Source: MapMan bin assignment (PLAZA 5.0)

Genes assigned to this bin (38):
SEGI_00825, SEGI_02037, SEGI_03020, SEGI_03961, SEGI_04543, SEGI_06588, SEGI_07870, SEGI_08105, SEGI_10535, SEGI_11803, SEGI_12124, SEGI_12391, SEGI_12679, SEGI_12786, SEGI_14521, SEGI_15091, SEGI_20788, SEGI_20826, SEGI_22378, SEGI_22655, SEGI_24023, SEGI_24087, SEGI_24098, SEGI_26907, SEGI_27382,
SEGI_28617, SEGI_31343, SEGI_33014, SEGI_33223, SEGI_33758, SEGI_33760, SEGI_35041, SEGI_38150, SEGI_38343, SEGI_38568, SEGI_38615, SEGI_38833, SEGI_41241

MapMan bin: Enzyme classification > EC_1 oxidoreductases > EC_1.13 oxidoreductase acting on single donor with incorporation of molecular oxygen (oxygenase)
Identifier: 50.1.12
Parent bin: Enzyme classification > EC_1 oxidoreductases
